# Galactose metabolism - Empidonax traillii (willow flycatcher)
KEGG pathway etl00052
Organism: Empidonax traillii (willow flycatcher) (Eukaryotes > Animals > Birds > Passeriformes)
Genes are placed on KEGG's reference pathway by orthology. The organism may not use every step.
Class: Metabolism > Carbohydrate metabolism

[Galactose degradation, Leloir pathway, galactose => alpha-D-glucose-1P (module M00632, complete in this genome)]
1) D-Galactose <=> alpha-D-Galactose (R10619, EC 5.1.3.3). Catalysed by aldose 1-epimerase: GALM (114060051).
2) alpha-D-Galactose => alpha-D-Galactose 1-phosphate. ATP + alpha-D-Galactose <=> ADP + alpha-D-Galactose 1-phosphate (R01092, EC 2.7.1.6). Catalysed by galactokinase: GALK1 (114063404).
3) alpha-D-Galactose 1-phosphate + UDP-glucose <=> UDP-alpha-D-galactose + D-Glucose 1-phosphate. UDP-glucose + alpha-D-Galactose 1-phosphate <=> D-Glucose 1-phosphate + UDP-alpha-D-galactose (R00955, EC 2.7.7.12). Catalysed by UDPglucose--hexose-1-phosphate uridylyltransferase: GALT (114060159).
4) UDP-alpha-D-galactose <=> UDP-glucose. UDP-glucose <=> UDP-alpha-D-galactose (R00291, EC 5.1.3.2). Catalysed by UDP-glucose 4-epimerase: GALE (114067763).

[Further reactions]
  D-Galactose <=> Galactitol. D-Galactose + NADH + H+ <=> Galactitol + NAD+ (R01093, EC 1.1.1.21). Catalysed by aldehyde reductase: 114061015, 114066469, 114066470, 114066471, 114066473.
  D-Tagatose 6-phosphate <=> D-Tagatose 1,6-bisphosphate. D-Tagatose 6-phosphate + ATP <=> D-Tagatose 1,6-bisphosphate + ADP (R03236, EC 2.7.1.11). Catalysed by 6-phosphofructokinase 1: PFKL (114054794), PFKP (114069726).
  D-Tagatose 6-phosphate <=> D-Tagatose 1,6-bisphosphate. CTP + D-Tagatose 6-phosphate <=> CDP + D-Tagatose 1,6-bisphosphate (R03237, EC 2.7.1.11). Catalysed by 6-phosphofructokinase 1: PFKL, PFKP.
  D-Tagatose 6-phosphate <=> D-Tagatose 1,6-bisphosphate. UTP + D-Tagatose 6-phosphate <=> UDP + D-Tagatose 1,6-bisphosphate (R03238, EC 2.7.1.11). Catalysed by 6-phosphofructokinase 1: PFKL, PFKP.
  D-Tagatose 6-phosphate <=> D-Tagatose 1,6-bisphosphate. ITP + D-Tagatose 6-phosphate <=> IDP + D-Tagatose 1,6-bisphosphate (R03239, EC 2.7.1.11). Catalysed by 6-phosphofructokinase 1: PFKL, PFKP.
  D-Galactose <=> Galactitol. D-Galactose + NADPH + H+ <=> Galactitol + NADP+ (R01095, EC 1.1.1.21). Catalysed by aldehyde reductase: 114061015, 114066469, 114066470, 114066471, 114066473.
  UDP-alpha-D-galactose => Lactose. UDP-alpha-D-galactose + D-Glucose <=> UDP + Lactose (R00503, EC 2.4.1.22). Catalysed by beta-1,4-galactosyltransferase 1: B4GALT1 (114057877); beta-1,4-galactosyltransferase 2: B4GALT2 (114061818).
  Lactose => alpha-D-Glucose + D-Galactose. Lactose + H2O <=> alpha-D-Glucose + D-Galactose (R01678, EC 3.2.1.108, 3.2.1.23). Catalysed by lactase-phlorizin hydrolase: LCT (114057697); beta-galactosidase: GLB1 (114064206).
  alpha-D-Glucose <=> alpha-D-Glucose 6-phosphate. ATP + alpha-D-Glucose <=> ADP + alpha-D-Glucose 6-phosphate (R01786, EC 2.7.1.1, 2.7.1.2). Catalysed by hexokinase: HK3 (114063836), 114066290, 114066291, 114071203, 114072590; glucokinase: GCK (114071694).
  alpha-D-Glucose 6-phosphate <=> alpha-D-Glucose. alpha-D-Glucose 6-phosphate + H2O <=> alpha-D-Glucose + Orthophosphate (R01788, EC 3.1.3.9). Catalysed by glucose-6-phosphatase: G6PC1 (114063657), G6PC3 (114069040), G6PC2 (114073752).
  alpha-D-Galactosyl-(1->3)-1D-myo-inositol <=> D-Galactose + myo-Inositol. alpha-D-Galactosyl-(1->3)-1D-myo-inositol + H2O <=> myo-Inositol + D-Galactose (R01194, EC 3.2.1.22). Catalysed by alpha-galactosidase: GLA (114066196).
  Raffinose => Sucrose. Raffinose + H2O <=> D-Galactose + Sucrose (R01103, EC 3.2.1.22). Catalysed by alpha-galactosidase: GLA.
  Sucrose => D-Glucose + D-Fructose. Sucrose + H2O <=> D-Fructose + D-Glucose (R00801, EC 3.2.1.20). Catalysed by alpha-glucosidase: 114060568; maltase-glucoamylase: SI (114063685); lysosomal alpha-glucosidase: 114054771, GAA (114068226); neutral alpha-glucosidase C: GANC (114056481).
  Melibiose => D-Galactose + D-Glucose. Melibiose + H2O <=> D-Galactose + D-Glucose (R01101, EC 3.2.1.22). Catalysed by alpha-galactosidase: GLA.
  Stachyose => D-Galactose + Raffinose. Stachyose + H2O <=> Raffinose + D-Galactose (R03634, EC 3.2.1.22). Catalysed by alpha-galactosidase: GLA.
  D-Gal alpha 1->6D-Gal alpha 1->6D-Glucose => Melibiose + D-Galactose. D-Gal alpha 1->6D-Gal alpha 1->6D-Glucose + H2O <=> D-Galactose + Melibiose (R05549, EC 3.2.1.22). Catalysed by alpha-galactosidase: GLA.
  D-Glucose 1-phosphate <=> UDP-glucose. UTP + D-Glucose 1-phosphate <=> Diphosphate + UDP-glucose (R00289, EC 2.7.7.9). Catalysed by UTP--glucose-1-phosphate uridylyltransferase: UGP2 (114064798).
  D-Glucose 1-phosphate <=> alpha-D-Glucose 6-phosphate (R00959, EC 5.4.2.2). Catalysed by phosphoglucomutase: PGM1 (114061054); phosphoglucomutase / phosphopentomutase: PGM2 (114059746).
  3-beta-D-Galactosyl-sn-glycerol <=> Glycerol + D-Galactose. 3-beta-D-Galactosyl-sn-glycerol + H2O <=> D-Galactose + Glycerol (R01104, EC 3.2.1.22). Catalysed by alpha-galactosidase: GLA.
  Epimelibiose <=> D-Mannose + D-Galactose. Epimelibiose + H2O <=> D-Mannose + D-Galactose (R01329, EC 3.2.1.22). Catalysed by alpha-galactosidase: GLA.
  Melibiitol <=> D-Sorbitol + D-Galactose. Melibiitol + H2O <=> D-Sorbitol + D-Galactose (R02926, EC 3.2.1.22). Catalysed by alpha-galactosidase: GLA.

[Modules complete in this genome]
  Galactose degradation, Leloir pathway, galactose => alpha-D-glucose-1P (M00632)
  UDP-Gal biosynthesis, Gal => UDP-Gal (M00554)
